# Lipid metabolism > fatty acid biosynthesis > plastidial fatty acid synthase (ptFAS) system > termination of fatty acid chains

Organism: Lotus japonicus
Source: MapMan bin assignment (PLAZA 5.0)

Lipid metabolism > fatty acid biosynthesis > plastidial fatty acid synthase (ptFAS) system > termination of fatty acid chains > oleoyl-ACP thioesterase (FATA) (1):
- Lj1g0012401

Lipid metabolism > fatty acid biosynthesis > plastidial fatty acid synthase (ptFAS) system > termination of fatty acid chains > palmitoyl-ACP thioesterase (FATB) (3):
- Lj1g0013674
- Lj4g0025420
- Lj1g0014091

Identifier: 5.1.4.7
Parent bin: Lipid metabolism > fatty acid biosynthesis > plastidial fatty acid synthase (ptFAS) system
Child terms with annotated genes: Lipid metabolism > fatty acid biosynthesis > plastidial fatty acid synthase (ptFAS) system > termination of fatty acid chains > oleoyl-ACP thioesterase (FATA) (1); Lipid metabolism > fatty acid biosynthesis > plastidial fatty acid synthase (ptFAS) system > termination of fatty acid chains > palmitoyl-ACP thioesterase (FATB) (3)
